Organism: Solanum pennellii
Source: SpennelliiCyc enzyme list, placed on PMN pathways by enzyme name (computationally predicted pathway/genome database)

Reaction steps:
1. laurate + NADH + dioxygen + H+ => 12-hydroxylaurate + NAD+ + H2O (EC 1.14.13)
   no enzyme is linked to this step in the database
2. laurate + NADPH + dioxygen + H+ => 11-hydroxydodecanoate + NADP+ + H2O (EC 1.14.13)
   enzyme: laurate 11-monooxygenase, encoded by Sopen09g003660, Sopen09g003670, Sopen09g003680, Sopen10g033140, Sopen10g033150, Sopen10g033160, Sopen10g034930

Genes (7): Sopen09g003660, Sopen09g003670, Sopen09g003680, Sopen10g033140, Sopen10g033150, Sopen10g033160, Sopen10g034930

This is the pathway ω- hydroxylation of laurate

Identifier: PWY-6468
Pathway class: Unusual Fatty Acid Biosynthesis
Evidence in the reference record: computational

Summary (from the reference record of this pathway):
Omega fatty acids are hypothesized to play a role in cell signaling processes. They also present an alternate route for fatty acid metabolism. Mammalian omega hydroxylases such as the ones in rat and humans have shown to be responsible for the metabolism of arachidonic acid to its omega hydroxy derivatives reviewed here [PMID 11513330]. Fatty acid monooxygenases found in tubers were speculated to play a part in plant defense, as they form suberin. Their role in suberization during wound healing in tubers was demonstrated in studies conducted in 1978 [PMID 16662431], [PMID 710415]. Subsequently omega fatty acid hydroxylases have been demonstrated to play a role in plant defense in the model plant Arabidopsis [PMID 17868380]. Vicia sativa seedlings hydroxylate ω-1 laurate exclusively at the methyl terminus, and this has helped in the development of an experimental system to study the stereochemistry and regioselectivity of fatty acid hydroxylases. A single cytochrome P-450 isoenzyme from Vicia sativa microsomes are able to ω-hydroxylaurate and in-chain unsaturated analogs, and to epoxygenate 11-dodecenoic acid [PMID 1543735]. 11-Dodecynoic acid is a potent and specific inactivator of Vicia sativa [PMID 3341756] and Helianthus tuberosus lauric ω-hydroxylases [PMID 6742847].
